# Two-component system - Methylobacterium tardum
KEGG pathway mtad02020
Organism: Methylobacterium tardum (Prokaryotes > Bacteria > Alphaproteobacteria > Methylobacterium)
The steps and any description are KEGG's general ones. This genome's genes are matched to them by orthology.
Class: Environmental Information Processing > Signal transduction

Two-component signal transduction systems enable bacteria to sense, respond, and adapt to changes in their environment or in their intracellular state. Each two-component system consists of a sensor protein-histidine kinase (HK) and a response regulator (RR). In the prototypical two-component pathway, the sensor HK phosphorylates its own conserved His residue in response to a signal(s) in the environment. Subsequently, the phosphoryl group of HK is transferred onto a specific Asp residue on the RR. The activated RR can then effect changes in cellular physiology, often by regulating gene expression. Two-component pathways thus often enable cells to sense and respond to stimuli by inducing changes in transcription.

Interactions and regulation (reference wiring, genes placed by orthology)
  Orthophosphate is linked to M6G65_29360 [phoR] (relation type not given).
  M6G65_29360 [phoR] activates phoB by phosphorylation.
  L-Noradrenaline/L-Adrenaline activates M6G65_30100 [qseC].
  M6G65_30100 [qseC] activates M6G65_30105 [qseB] by phosphorylation.
  M6G65_30105 [qseB] induces expression of M6G65_03080 [fliC]/M6G65_09755 [fliC]/M6G65_18325 [fliC] and motA.
  Potassium cation activates M6G65_01055 [kdpD].
  M6G65_01055 [kdpD] activates M6G65_01050 [kdpE] by phosphorylation.
  M6G65_01050 [kdpE] induces expression of kdpA, kdpB and M6G65_01060 [kdpC].
  M6G65_21000 [glnD] activates M6G65_30290 [glnB].
  M6G65_30290 [glnB] activates M6G65_11820 [glnL].
  M6G65_11820 [glnL] activates ntrC by phosphorylation.
  ntrC induces expression of glnA/M6G65_30300 [glnA].
  Nitrogen is linked to M6G65_11820 [glnL] and M6G65_09340 [ntrY] (relation type not given).
  M6G65_09340 [ntrY] activates M6G65_09335 [ntrX] by phosphorylation.
  L-Noradrenaline/L-Adrenaline is linked to M6G65_30100 [qseC] (relation type not given).
  M6G65_32815 [chvG] activates M6G65_32810 [chvI] by phosphorylation.
  The complex of M6G65_26450 [cheA] + M6G65_01475 [mcp] group (M6G65_01475 [mcp], M6G65_02270 [mcp], M6G65_03290 [mcp], M6G65_03500 [mcp], M6G65_03795 [mcp], M6G65_05970 [mcp], M6G65_06590 [mcp], M6G65_08290 [mcp], M6G65_10755 [mcp], M6G65_11740 [mcp], M6G65_13630 [mcp], M6G65_14655 [mcp], M6G65_14715 [mcp], M6G65_14810 [mcp], M6G65_15005 [mcp], M6G65_15560 [mcp], M6G65_18235 [mcp], M6G65_19540 [mcp], M6G65_20475 [mcp], M6G65_22505 [mcp], M6G65_22985 [mcp], M6G65_23525 [mcp], M6G65_24580 [mcp], M6G65_26780 [mcp], M6G65_28415 [mcp], M6G65_32145 [mcp], M6G65_32845 [mcp], M6G65_32850 [mcp]) + M6G65_11885 [cheW]/M6G65_11895 [cheW]/M6G65_26455 [cheW] activates M6G65_00760 [cheY] group (M6G65_00760 [cheY], M6G65_12405 [cheY], M6G65_19490 [cheY], M6G65_26460 [cheY]) and cheB group (cheB, M6G65_24215 [cheB], M6G65_24200 [cheBR], M6G65_24255 [cheBR]) by phosphorylation.
  cheB group inhibits M6G65_01475 [mcp] group by demethylation.
  M6G65_11890 [cheR] group (M6G65_11890 [cheR], M6G65_26470 [cheR], M6G65_24200 [cheBR], M6G65_24255 [cheBR]) activates M6G65_01475 [mcp] group by methylation.
  M6G65_26860 [divJ] activates M6G65_04455 [pleD] and M6G65_04450 [divK] by phosphorylation.
  M6G65_04450 [divK] activates M6G65_02195 [pleC]/M6G65_06320 [pleC].
  M6G65_02195 [pleC]/M6G65_06320 [pleC] activates M6G65_04455 [pleD] by phosphorylation.
  M6G65_04455 [pleD] is linked to 3',5'-Cyclic diGMP (relation type not given).
  M6G65_26445 [chpT] inhibits M6G65_00205 [cpdR] by phosphorylation.
  M6G65_26445 [chpT] activates M6G65_19340 [ctrA]/M6G65_33210 [ctrA] by phosphorylation.
  M6G65_06795 [rpfG]/M6G65_09855 [rpfG]/M6G65_12540 [rpfG] acts indirectly on rpoN.
  M6G65_24840 [regB] activates M6G65_24845 [regA] by phosphorylation.
  M6G65_24845 [regA] induces expression of pufM group (pufM, pufL, pufA, M6G65_16605 [pufB]), M6G65_04570 [puhA], M6G65_02565 [CYC] group (M6G65_02565 [CYC], M6G65_18750 [CYC], M6G65_18905 [CYC], M6G65_20335 [CYC], M6G65_29395 [CYC]), petA, M6G65_14005 [CYTB], M6G65_14000 [CYC1], M6G65_18930 [cydA] and cydB.

Genes
  M6G65_29360: ATP-binding protein [K07636; EC 2.7.13.3]
  phoB (M6G65_02365): phosphate regulon transcriptional regulator PhoB [K07657]
  M6G65_23125: alkaline phosphatase D family protein [K01113; EC 3.1.3.1]
  pstS (M6G65_02340): phosphate ABC transporter substrate-binding protein PstS [K02040]
  M6G65_17830: phosphatase PAP2 family protein [K09474; EC 3.1.3.2]
  M6G65_25470: phosphatase PAP2 family protein [K09474; EC 3.1.3.2]
  M6G65_20025: winged helix-turn-helix domain-containing protein [K07659]
  M6G65_25310: response regulator [K07659]
  M6G65_20200: Do family serine endopeptidase [K04771; EC 3.4.21.107]
  M6G65_23335: DegQ family serine endoprotease [K04771; EC 3.4.21.107]
  M6G65_16800: efflux RND transporter periplasmic adaptor subunit [K07799]
  M6G65_25065: MdtA/MuxA family multidrug efflux RND transporter periplasmic adaptor subunit [K07799]
  M6G65_16795: efflux RND transporter permease subunit [K07788]
  M6G65_25070: multidrug efflux RND transporter permease subunit [K07788]
  M6G65_25075: efflux RND transporter permease subunit [K07789]
  M6G65_15815: efflux RND transporter periplasmic adaptor subunit [K07798]
  M6G65_15810: CusA/CzcA family heavy metal efflux RND transporter [K07787]
  M6G65_30100: sensor histidine kinase N-terminal domain-containing protein [K07645; EC 2.7.13.3]
  M6G65_30105: response regulator transcription factor [K07666]
  M6G65_03080: flagellar protein [K02406]
  M6G65_09755: flagellin [K02406]
  M6G65_18325: flagellar protein [K02406]
  motA (M6G65_06180): flagellar motor stator protein MotA [K02556]
  M6G65_01055: sensor histidine kinase KdpD [K07646; EC 2.7.13.3]
  M6G65_01050: response regulator transcription factor [K07667]
  kdpA (M6G65_01075): potassium-transporting ATPase subunit KdpA [K01546]
  kdpB (M6G65_01065): potassium-transporting ATPase subunit KdpB [K01547; EC 7.2.2.6]
  M6G65_01060: K(+)-transporting ATPase subunit C [K01548]
  M6G65_15080: tripartite tricarboxylate transporter permease [K07793]
  M6G65_16110: COX15/CtaA family protein [K02259; EC 1.17.99.9]
  dnaA (M6G65_00005): chromosomal replication initiator protein DnaA [K02313]
  M6G65_32815: sensor histidine kinase [K14980; EC 2.7.13.3]
  M6G65_32810: response regulator transcription factor [K14981]
  M6G65_12755: CoA ester lyase [K01644; EC 4.1.3.34]
  M6G65_13595: CoA ester lyase [K01644; EC 4.1.3.34]
  M6G65_13655: triphosphoribosyl-dephospho-CoA synthase [K05966; EC 2.4.2.52]
  oxlT (M6G65_16500): oxalate/formate MFS antiporter [K08177]
  oxlT (M6G65_19275): oxalate/formate MFS antiporter [K08177]
  oxlT (M6G65_23950): oxalate/formate MFS antiporter [K08177]
  M6G65_31540: histidine kinase [K07675; EC 2.7.13.3]
  M6G65_20750: Flp family type IVb pilin [K02651]
  M6G65_22730: hypothetical protein [K02651]
  cpaB (M6G65_22835): Flp pilus assembly protein CpaB [K02279]
  M6G65_22840: type II and III secretion system protein family protein [K02280]
  M6G65_22850: AAA family ATPase [K02282]
  M6G65_22855: CpaF family protein [K02283; EC 7.4.2.8]
  M6G65_22860: type II secretion system F family protein [K12510]
  M6G65_22865: type II secretion system F family protein [K12511]
  M6G65_21000: [protein-PII] uridylyltransferase [K00990; EC 2.7.7.59]
  M6G65_30290: P-II family nitrogen regulator [K04751]
  M6G65_11820: ATP-binding protein [K07708; EC 2.7.13.3]
  ntrC (M6G65_11815): nitrogen regulation protein NR(I) [K07712]
  M6G65_30300: glutamine synthetase beta-grasp domain-containing protein [K01915; EC 6.3.1.2]
  glnA (M6G65_30305): type I glutamate--ammonia ligase [K01915; EC 6.3.1.2]
  M6G65_09340: PAS domain-containing sensor histidine kinase [K13598; EC 2.7.13.3]
  M6G65_09335: sigma-54 dependent transcriptional regulator [K13599]
  M6G65_18355: TIGR00366 family protein [K02106]
  M6G65_00010: acetyl-CoA C-acetyltransferase [K00626; EC 2.3.1.9]
  M6G65_02650: acetyl-CoA acetyltransferase [K00626; EC 2.3.1.9]
  M6G65_30210: acetyl-CoA C-acetyltransferase [K00626; EC 2.3.1.9]
  M6G65_11610: dicarboxylate/amino acid:cation symporter [K11103]
  M6G65_28670: dicarboxylate/amino acid:cation symporter [K11103]
  rpoN (M6G65_01900): RNA polymerase factor sigma-54 [K03092]
  M6G65_11890: protein-glutamate O-methyltransferase CheR [K00575; EC 2.1.1.80]
  M6G65_26470: protein-glutamate O-methyltransferase CheR [K00575; EC 2.1.1.80]
  M6G65_24200: PAS domain S-box protein [K13924; EC 2.1.1.80, 3.1.1.61]
  M6G65_24255: PAS domain-containing protein [K13924; EC 2.1.1.80, 3.1.1.61]
  M6G65_01475: methyl-accepting chemotaxis protein [K03406]
  M6G65_02270: PAS domain-containing methyl-accepting chemotaxis protein [K03406]
  M6G65_03290: methyl-accepting chemotaxis protein [K03406]
  M6G65_03500: methyl-accepting chemotaxis protein [K03406]
  M6G65_03795: methyl-accepting chemotaxis protein [K03406]
  M6G65_05970: methyl-accepting chemotaxis protein [K03406]
  M6G65_06590: PAS domain-containing methyl-accepting chemotaxis protein [K03406]
  M6G65_08290: nitrate- and nitrite sensing domain-containing protein [K03406]
  M6G65_10755: cache domain-containing protein [K03406]
  M6G65_11740: methyl-accepting chemotaxis protein [K03406]
  M6G65_13630: methyl-accepting chemotaxis protein [K03406]
  M6G65_14655: methyl-accepting chemotaxis protein [K03406]
  M6G65_14715: methyl-accepting chemotaxis protein [K03406]
  M6G65_14810: methyl-accepting chemotaxis protein [K03406]
  M6G65_15005: methyl-accepting chemotaxis protein [K03406]
  M6G65_15560: methyl-accepting chemotaxis protein [K03406]
  M6G65_18235: methyl-accepting chemotaxis protein [K03406]
  M6G65_19540: PAS domain-containing methyl-accepting chemotaxis protein [K03406]
  M6G65_20475: methyl-accepting chemotaxis protein [K03406]
  M6G65_22505: methyl-accepting chemotaxis protein [K03406]
  M6G65_22985: methyl-accepting chemotaxis protein [K03406]
  M6G65_23525: MCP four helix bundle domain-containing protein [K03406]
  M6G65_24580: methyl-accepting chemotaxis protein [K03406]
  M6G65_26780: methyl-accepting chemotaxis protein [K03406]
  M6G65_28415: CHASE3 domain-containing protein [K03406]
  M6G65_32145: methyl-accepting chemotaxis protein [K03406]
  M6G65_32845: methyl-accepting chemotaxis protein [K03406]
  M6G65_32850: CHASE3 domain-containing protein [K03406]
  M6G65_11885: chemotaxis protein CheW [K03408]
  M6G65_11895: chemotaxis protein CheW [K03408]
  M6G65_26455: chemotaxis protein CheW [K03408]
  M6G65_26450: chemotaxis protein CheW [K03407; EC 2.7.13.3]
  M6G65_00760: response regulator [K03413]
  M6G65_12405: response regulator [K03413]
  M6G65_19490: response regulator [K03413]
  M6G65_26460: response regulator [K03413]
  cheB (M6G65_11920): chemotaxis-specific protein-glutamate methyltransferase CheB [K03412; EC 3.1.1.61, 3.5.1.44]
  M6G65_24215: chemotaxis protein CheB [K03412; EC 3.1.1.61, 3.5.1.44]
  cheB (M6G65_26465): chemotaxis-specific protein-glutamate methyltransferase CheB [K03412; EC 3.1.1.61, 3.5.1.44]
  M6G65_29005: GAF domain-containing protein [K11354; EC 2.7.13.3]
  M6G65_02195: ATP-binding protein [K07716; EC 2.7.13.3]
  M6G65_06320: HAMP domain-containing histidine kinase [K07716; EC 2.7.13.3]
  M6G65_04455: PleD family two-component system response regulator [K02488; EC 2.7.7.65]
  M6G65_26860: ATP-binding protein [K11357; EC 2.7.13.3]
  M6G65_04450: response regulator [K11443]
  M6G65_26445: histidine phosphotransferase family protein [K13588]
  M6G65_19340: response regulator transcription factor [K13584]
  M6G65_33210: response regulator transcription factor [K13584]
  M6G65_00205: response regulator [K13589]
  dctP (M6G65_17905): TRAP transporter substrate-binding protein DctP [K11688]
  M6G65_22710: ABC transporter substrate-binding protein [K11688]
  M6G65_17910: TRAP transporter small permease [K11689]
  M6G65_17915: TRAP transporter large permease [K11690]
  M6G65_29865: sigma-54 dependent transcriptional regulator [K10943]
  M6G65_12275: amino acid ABC transporter ATP-binding protein [K10004; EC 7.4.2.1]
  M6G65_12270: ABC transporter permease subunit [K10002]
  M6G65_12265: amino acid ABC transporter permease [K10003]
  M6G65_00035: amino acid ABC transporter substrate-binding protein [K10001]
  M6G65_12260: amino acid ABC transporter substrate-binding protein [K10001]
  M6G65_21095: amino acid ABC transporter substrate-binding protein [K10001]
  M6G65_31390: type II asparaginase [K05597; EC 3.5.1.38]
  M6G65_06795: HD domain-containing protein [K13815]
  M6G65_09855: HD domain-containing protein [K13815]
  M6G65_12540: response regulator [K13815]
  M6G65_01195: cyclic nucleotide-binding domain-containing protein [K10914]
  M6G65_11330: Crp/Fnr family transcriptional regulator [K10914]
  M6G65_16900: Crp/Fnr family transcriptional regulator [K10914]
  M6G65_20940: glutaminase [K01425; EC 3.5.1.2]
  M6G65_24840: ActS/PrrB/RegB family redox-sensitive histidine kinase [K15011; EC 2.7.13.3]
  M6G65_24845: ActR/PrrA/RegA family redox response regulator transcription factor [K15012]
  pufM (M6G65_16590): photosynthetic reaction center subunit M [K08929]
  pufL (M6G65_16595): photosynthetic reaction center subunit L [K08928]
  pufA (M6G65_16600): light-harvesting antenna LH1, alpha subunit [K08926]
  M6G65_16605: light-harvesting protein [K08927]
  M6G65_04570: PRC-barrel domain-containing protein [K13991]
  petA (M6G65_14010): ubiquinol-cytochrome c reductase iron-sulfur subunit [K00411; EC 7.1.1.8]
  M6G65_14005: cytochrome b N-terminal domain-containing protein [K00412]
  M6G65_14000: cytochrome c1 [K00413]
  M6G65_02565: cytochrome c family protein [K08738]
  M6G65_18750: cytochrome c family protein [K08738]
  M6G65_18905: hypothetical protein [K08738]
  M6G65_20335: c-type cytochrome [K08738]
  M6G65_29395: c-type cytochrome [K08738]
  M6G65_18930: cytochrome ubiquinol oxidase subunit I [K00425; EC 7.1.1.7]
  cydB (M6G65_00925): cytochrome d ubiquinol oxidase subunit II [K00426; EC 7.1.1.7]
  cydB (M6G65_18935): cytochrome d ubiquinol oxidase subunit II [K00426; EC 7.1.1.7]
  M6G65_20180: TolC family outer membrane protein [K12340]
  M6G65_06600: methyltransferase type 12 [K19620]
  M6G65_03765: polysaccharide biosynthesis/export family protein [K01991]
  M6G65_16080: polysaccharide export protein [K01991]
  M6G65_22725: polysaccharide biosynthesis/export family protein [K01991]
  M6G65_20890: ATP-binding protein [K20975; EC 2.7.13.3]
  M6G65_05405: UDP-N-acetyl glucosamine 2-epimerase [K24258; EC 5.1.3.28]
